# Mrpl33
Organism: Mus musculus (translated from human by orthology)
Identifier: Q9CQP0
Protein name: Large ribosomal subunit protein bL33m

Regulation collected from pathway and interaction resources:
1. Ar (Androgen receptor) regulates transcription of Mrpl33 [HTRIdb; PMID 20610535]